Pathway: Cobalamin transport and metabolism - Drosophila sechellia
KEGG pathway dse04980
Organism: Drosophila sechellia (Eukaryotes > Animals > Insects > Diptera)
Projected from a reference pathway through KEGG orthologs, so not all of it need apply to this organism.
Class: Organismal Systems > Digestive system

Interactions and regulation (reference wiring, genes placed by orthology):
  Cob(II)alamin binds 6619785 [MMADHC].
  Cob(II)alamin activates 6619785 [MMADHC] by binding.
  6619785 [MMADHC] changes state to Cob(II)alamin.
  [Methionine synthase]-cob(II)alamin activates 6616881 [MTRR] by binding.

Genes:
  6619785: uncharacterized protein LOC6619785 [K26006]
  6616881: methionine synthase reductase [K00597; EC 1.16.1.8]
  Hcf (6619455): host cell factor isoform X3 [K14966]
  Prx1 (6605758): peroxiredoxin-2 [K13279; EC 1.11.1.24]
  Prx2 (6618661): peroxiredoxin 1 [K13279; EC 1.11.1.24]
